Lipid IV(A) biosynthesis in Neoroseomonas marina

Class: Glycolipid biosynthesis. Proteins placed by automatic annotation (unreviewed entries).

Sub-pathway: lipid IV(A) from (3R)-3-hydroxytetradecanoyl-[acyl-carrier-protein] and UDP-N-acetyl-alpha-D-glucosamine
Step 2 of 6: UDP-3-O-acyl-N-acetylglucosamine deacetylase (EC 3.5.1.108). Genes: lpxC (GWK16_24195, A0A848EKS7)
  a UDP-3-O-[(3R)-3-hydroxyacyl]-N-acetyl-alpha-D-glucosamine + H2O = a UDP-3-O-[(3R)-3-hydroxyacyl]-alpha-D-glucosamine + acetate [RHEA:67816]
Step 6 of 6: tetraacyldisaccharide 4'-kinase (EC 2.7.1.130). Genes: lpxK (GWK16_04575, A0A848E7U9)
  a lipid A disaccharide + ATP = a lipid IVA + ADP + H(+) [RHEA:67840]
